One subsystem of AGORA2 Planococcus massiliensis DSM 28915, a genome-scale metabolic model of Planococcus massiliensis DSM 28915, version 2.01: 12 reactions and 14 genes.
Reactions are grouped by the subsystem they have in other AGORA2 strains.

1. Acetyl Coenzyme A C-Acetyltransferase, EC 2.3.1.9
   2 Acetyl-CoA ⇌ Acetoacetyl-CoA + CoA  (cytoplasm)
   Genes: BN1080_RS14740 or BN1080_RS07105 or BN1080_RS15655 or BN1080_RS14740 or BN1080_RS04020 or BN1080_RS07105 or BN1080_RS15655

2. anthranilate synthase, EC 4.1.3.27
   chorismate + L-glutamine → anthranilate + L-glutamate + H+ + Pyruvate  (cytoplasm)
   Genes: (BN1080_RS01310 or BN1080_RS15800) and BN1080_RS15805

3. anthranilate phosphoribosyltransferase, EC 2.4.2.18
   anthranilate + 5-Phospho-alpha-D-ribose 1-diphosphate → Diphosphate + N-(5-Phospho-D-ribosyl)anthranilate  (cytoplasm)
   Genes: BN1080_RS14720

4. anthranilate synthase 2, EC 4.1.3.27
   chorismate + Ammonium → anthranilate + H2O + H+ + Pyruvate  (cytoplasm)
   Genes: BN1080_RS15805 and (BN1080_RS15800 or BN1080_RS01310)

5. 3-Hydroxy-L-Kynurenine Hydrolase, EC 3.7.1.3
   H2O + 3-hydroxy-L-kynurenine → 3-hydroxyanthranilate + L-alanine  (cytoplasm)
   Genes: BN1080_RS11995

6. indole-3-glycerol-phosphate synthase, EC 4.1.1.48
   1-(2-Carboxyphenylamino)-1-deoxy-D-ribulose 5-phosphate + H+ → C-(3-Indolyl)-glycerol 3-phosphate + CO2 + H2O  (cytoplasm)
   Genes: BN1080_RS14715

7. tryptophan synthase (indoleglycerol phosphate), EC 4.2.1.20
   C-(3-Indolyl)-glycerol 3-phosphate + L-serine → Glyceraldehyde 3-phosphate + H2O + L-tryptophan  (cytoplasm)
   Genes: BN1080_RS14710 and BN1080_RS14705

8. (1S,2R)-1-C-(indol-3-yl)glycerol 3-phosphate, EC 4.2.1.20
   C-(3-Indolyl)-glycerol 3-phosphate ⇌ Glyceraldehyde 3-phosphate + Indole  (cytoplasm)
   Genes: BN1080_RS14705 and BN1080_RS14710

9. tryptophan synthase (indole), EC 4.2.1.122, 4.2.1.20
   Indole + L-serine → H2O + L-tryptophan  (cytoplasm)
   Genes: BN1080_RS14710 and BN1080_RS14705

10. L-Tryptophan:Oxygen 2, 3-Oxidoreductase (Decyclizing), EC 1.13.11.11, 1.13.11.52
   O2 + L-tryptophan → N-formyl-L-kynurenine  (cytoplasm)
   Genes: BN1080_RS03670

11. N-Formyl-L-Kynurenine Amidohydrolase, EC 3.5.1.9
   N-formyl-L-kynurenine + H2O → L-kynurenine + Formate + H+  (cytoplasm)
   Genes: BN1080_RS11990

12. Kynureninase, EC 3.7.1.3
   L-kynurenine + H2O → L-alanine + anthranilate + H+  (cytoplasm)
   Genes: BN1080_RS11995

Subsystem: Tryptophan metabolism